One subsystem of EMBL GEMs Leptospira noguchii serovar Panama str CZ214, a genome-scale metabolic model of Leptospira noguchii serovar Panama str CZ214: 8 reactions and 8 genes.
The model file names no subsystems; reactions are grouped by the subsystem or pathway that their identifiers have in BiGG, VMH, KEGG or MetaCyc, so a group may be only a fragment of its pathway.

1. D-serine dehydrogenase
   NADP+ + D-Serine <=> 2-Aminomalonate semialdehyde + H+ + NADPH  (cytosol)
   Genes: WP_017213505.1

2. L-serine dehydrogenase, EC 1.1.1.276
   NADP+ + L-Serine <=> 2-Aminomalonate semialdehyde + H+ + NADPH  (cytosol)
   Genes: WP_017213505.1 or WP_017213819.1

3. Glycerate kinase, EC 2.7.1.31
   ATP + (R)-Glycerate => D-Glycerate 2-phosphate + ADP + H+  (cytosol)
   Genes: WP_017214354.1

4. Phosphoglycerate dehydrogenase, EC 1.1.1.95
   3-Phospho-D-glycerate + NAD+ => 3-Phosphohydroxypyruvate + H+ + NADH  (cytosol)
   Genes: WP_017214176.1

5. Phosphoserine transaminase, EC 2.6.1.52
   3-Phosphohydroxypyruvate + L-Glutamate => 2-Oxoglutarate + O-Phospho-L-serine  (cytosol)
   Genes: WP_020980607.1

6. Phosphoserine phosphatase (L-serine), EC 3.1.3.3
   H2O + O-Phospho-L-serine => Phosphate + L-Serine  (cytosol)
   Genes: WP_017214897.1

7. Glycine hydroxymethyltransferase, reversible, EC 2.1.2.1
   L-Serine + 5,6,7,8-Tetrahydrofolate <=> Glycine + H2O + 5,10-Methylenetetrahydrofolate  (cytosol)
   Genes: WP_017215715.1

8. Glycine C-acetyltransferase, EC 2.3.1.37
   Acetyl-CoA + Glycine <=> L-2-Amino-3-oxobutanoate + CoA  (cytosol)
   Genes: WP_020981290.1

Subsystem: Glycine and Serine Metabolism